Lipoprotein biosynthesis (N-acyl transfer) in Pseudomonas taiwanensis

Class: Protein modification. Proteins placed by automatic annotation (unreviewed entries).

Member: apolipoprotein N-acyltransferase (EC 2.3.1.269). Genes: lnt (ICN73_09760, A0A7L9GKY5)
  N-terminal S-1,2-diacyl-sn-glyceryl-L-cysteinyl-[lipoprotein] + a glycerophospholipid = N-acyl-S-1,2-diacyl-sn-glyceryl-L-cysteinyl-[lipoprotein] + a 2-acyl-sn-glycero-3-phospholipid + H(+) [RHEA:48228]
